AMP biosynthesis via de novo pathway in Paucilactobacillus vaccinostercus DSM 20634

Class: Purine metabolism. Proteins placed by automatic annotation (unreviewed entries).

Sub-pathway: AMP from IMP
Step 1 of 2: adenylosuccinate synthase (EC 6.3.4.4). Genes: purA (FC26_GL001929, A0A0R2A1S7)
  IMP + L-aspartate + GTP = N(6)-(1,2-dicarboxyethyl)-AMP + GDP + phosphate + 2 H(+) [RHEA:15753]
Step 2 of 2: adenylosuccinate lyase (EC 4.3.2.2). Genes: FC26_GL001928 (A0A0R2A2Q6)
  (2S)-2-[5-amino-1-(5-phospho-beta-D-ribosyl)imidazole-4-carboxamido]succinate = 5-amino-1-(5-phospho-beta-D-ribosyl)imidazole-4-carboxamide + fumarate [RHEA:23920]
  N(6)-(1,2-dicarboxyethyl)-AMP = fumarate + AMP [RHEA:16853]
